Butanoate metabolism in Jeotgalibacillus campisalis

Class: Lipid metabolism. Proteins placed by automatic annotation (unreviewed entries).

Other members. Genes: KR50_00180 (A0A0C2SFJ1)
